Organism: Fragaria vesca
Source: MapMan bin assignment (PLAZA 5.0)

Components (9):
FvH4_2g07040 FvH4_6g52280 FvH4_5g16500 FvH4_2g34650 FvH4_2g34710 FvH4_1g13410 FvH4_5g32770 FvH4_2g13880 FvH4_1g21120

Assembly (2):
FvH4_7g31800, FvH4_5g09730

MapMan bin: Cellular respiration > tricarboxylic acid cycle > succinate dehydrogenase complex
Identifier: 2.3.6
Parent bin: Cellular respiration > tricarboxylic acid cycle
Child terms with annotated genes: Cellular respiration > tricarboxylic acid cycle > succinate dehydrogenase complex > components (9); Cellular respiration > tricarboxylic acid cycle > succinate dehydrogenase complex > assembly (2)
